EMBL GEMs Alteribacillus bidgolensis P4B CCM 7963 CECT 7998 DSM 25260 IBRC M 10614 KCTC 13821: Anaplerotic Reactions
Organism: Alteribacillus bidgolensis P4B CCM 7963 CECT 7998 DSM 25260 IBRC M 10614 KCTC 13821
7 reactions and 10 genes.
The model file names no subsystems; reactions are grouped by the subsystem or pathway that their identifiers have in BiGG, VMH, KEGG or MetaCyc, so a group may be only a fragment of its pathway.

reaction | equation | compartment | EC | gene rule | PMID
Isocitrate lyase | Isocitrate -> Glyoxylate + Succinate | cytosol | 4.1.3.1 | WP_091582564.1 | -
Malate synthase | Acetyl-CoA + Glyoxylate + H2O -> CoA + H+ + L-Malate | cytosol | 2.3.3.9 | WP_091584279.1 | -
Malic enzyme (NAD) | L-Malate + NAD+ -> CO2 + NADH + Pyruvate | cytosol | 1.1.1.39 | WP_091585061.1 or WP_091585435.1 | -
Malic enzyme (NADP) | L-Malate + NADP+ -> CO2 + NADPH + Pyruvate | cytosol | 1.1.1.40 | WP_091581780.1 or WP_091584352.1 or WP_091585061.1 | -
Inorganic diphosphatase | H2O + Diphosphate -> H+ + 2 Phosphate | cytosol | 3.6.1.1 | WP_091579553.1 or WP_091581761.1 or WP_091587178.1 | -
Inorganic triphosphatase | H2O + Inorganic triphosphate -> H+ + Phosphate + Diphosphate | cytosol | 3.6.1.25 | WP_091587178.1 | -
Phosphoenolpyruvate carboxykinase | ATP + Oxaloacetate -> ADP + CO2 + Phosphoenolpyruvate | cytosol | 4.1.1.49 | WP_091581548.1 | -